Biosynthesis of siderophore group nonribosomal peptides - Anoxybacillus ayderensis
KEGG pathway aayd01053
Organism: Anoxybacillus ayderensis (Prokaryotes > Bacteria > Bacilli > Anoxybacillus)
Derived from the reference map by orthology, which does not show that the pathway is active here.
Only part of this genome's gene assignments is listed here.
Class: Metabolism > Metabolism of terpenoids and polyketides

[Reactions]
* Chorismate <=> Isochorismate (R01717, EC 5.4.4.2). Catalysed by isochorismate synthase: B379_12545; menaquinone-specific isochorismate synthase: B379_09365.
* Isochorismate => (2S,3S)-2,3-Dihydro-2,3-dihydroxybenzoate. Isochorismate + H2O <=> (2S,3S)-2,3-Dihydro-2,3-dihydroxybenzoate + Pyruvate (R03037, EC 3.3.2.1). Catalysed by bifunctional isochorismate lyase / aryl carrier protein: B379_12555.
* (2S,3S)-2,3-Dihydro-2,3-dihydroxybenzoate => 2,3-Dihydroxybenzoate. (2S,3S)-2,3-Dihydro-2,3-dihydroxybenzoate + NAD+ <=> 2,3-Dihydroxybenzoate + NADH + H+ (R01505, EC 1.3.1.28). Catalysed by 2,3-dihydro-2,3-dihydroxybenzoate dehydrogenase: B379_12540.
* 2,3-Dihydroxybenzoate => Enterochelin. 6 ATP + 3 2,3-Dihydroxybenzoate + 3 L-Serine <=> Enterochelin + 6 AMP + 6 Diphosphate (R07644, EC 6.3.2.14). Catalysed by bifunctional isochorismate lyase / aryl carrier protein: B379_12555; 2,3-dihydroxybenzoate---[aryl-carrier protein] ligase: B379_12550.

[Other genes on the map]
* B379_12560: glyine---[glycyl-carrier protein] ligase [K04780; EC 6.2.1.66]
